Ribosome 50S subunit in Kordia SMS9

Genome GCF_003352465.1 (Bacteroidota); 33 of 33 orthologous groups present.

- RplA, Ribosomal protein L1 (COG0081): KORDIASMS9_RS11480 (WP_114902976.1, 230 aa)
- RplB, Ribosomal protein L2 (COG0090): KORDIASMS9_RS00355 (WP_114900945.1, 274 aa)
- RplC, Ribosomal protein L3 (COG0087): KORDIASMS9_RS00370 (WP_114900947.1, 205 aa)
- RplD, Ribosomal protein L4 (COG0088): KORDIASMS9_RS00365 (WP_114900946.1, 209 aa)
- RplE, Ribosomal protein L5 (COG0094): KORDIASMS9_RS00310 (WP_114900939.1, 183 aa)
- RplF, Ribosomal protein L6P/L9E (COG0097): KORDIASMS9_RS00295 (WP_114900937.1, 180 aa)
- RplI, Ribosomal protein L9 (COG0359): KORDIASMS9_RS19270 (WP_114904418.1, 150 aa)
- RplJ, Ribosomal protein L10 (COG0244): KORDIASMS9_RS11485 (WP_114902977.1, 173 aa)
- RplK, Ribosomal protein L11 (COG0080): KORDIASMS9_RS11475 (WP_114902975.1, 145 aa)
- RplL, Ribosomal protein L7/L12 (COG0222): KORDIASMS9_RS11490 (WP_114902978.1, 124 aa)
- RplM, Ribosomal protein L13 (COG0102): KORDIASMS9_RS07965 (WP_114902335.1, 151 aa)
- RplN, Ribosomal protein L14 (COG0093): KORDIASMS9_RS00320 (WP_007094978.1, 122 aa)
- RplO, Ribosomal protein L15 (COG0200): KORDIASMS9_RS00275 (WP_114900933.1, 150 aa)
- RplP, Ribosomal protein L16/L10AE (COG0197): KORDIASMS9_RS00335 (WP_114900942.1, 139 aa)
- RplQ, Ribosomal protein L17 (COG0203): KORDIASMS9_RS00235 (WP_114900928.1, 156 aa)
- RplR, Ribosomal protein L18 (COG0256): KORDIASMS9_RS00290 (WP_114900936.1, 117 aa)
- RplS, Ribosomal protein L19 (COG0335): KORDIASMS9_RS15290 (WP_114903676.1, 117 aa)
- RplT, Ribosomal protein L20 (COG0292): KORDIASMS9_RS15215 (WP_046756034.1, 114 aa)
- RplU, Ribosomal protein L21 (COG0261): KORDIASMS9_RS03330 (WP_114901475.1, 216 aa)
- RplV, Ribosomal protein L22 (COG0091): KORDIASMS9_RS00345 (WP_114900944.1, 135 aa)
- RplW, Ribosomal protein L23 (COG0089): KORDIASMS9_RS00360 (WP_046745103.1, 96 aa)
- RplX, Ribosomal protein L24 (COG0198): KORDIASMS9_RS00315 (WP_114900940.1, 108 aa)
- RplY, Ribosomal protein L25 (general stress protein Ctc) (COG1825): KORDIASMS9_RS07795 (WP_114902306.1, 197 aa)
- RpmA, Ribosomal protein L27 (COG0211): KORDIASMS9_RS03325 (WP_114901474.1, 86 aa)
- RpmB, Ribosomal protein L28 (COG0227): KORDIASMS9_RS11855 (WP_007094745.1, 78 aa)
- RpmC, Ribosomal protein L29 (COG0255): KORDIASMS9_RS00330 (WP_114900941.1, 63 aa)
- RpmD, Ribosomal protein L30/L7E (COG1841): KORDIASMS9_RS00280 (WP_114900934.1, 59 aa)
- RpmE, Ribosomal protein L31 (COG0254): KORDIASMS9_RS19770 (WP_114904511.1, 83 aa)
- RpmF, Ribosomal protein L32 (COG0333): KORDIASMS9_RS05160 (WP_108115474.1, 66 aa)
- RpmG, Ribosomal protein L33 (COG0267): KORDIASMS9_RS11860 (WP_007094744.1, 60 aa)
- RpmH, Ribosomal protein L34 (COG0230): KORDIASMS9_RS19605 (WP_114904480.1, 52 aa)
- RpmI, Ribosomal protein L35 (COG0291): KORDIASMS9_RS15220 (WP_073181711.1, 65 aa)
- RpmJ, Ribosomal protein L36 (COG0257): KORDIASMS9_RS00260 (WP_007094966.1, 38 aa)
